Lipid A biosynthesis in Tichowtungia aerotolerans S-5007

Genome GCF_009905215.1 (Other_Bacteria); 9 of 9 orthologous groups present.

- LpxA, Acyl-[acyl carrier protein]--UDP-N-acetylglucosamine O-acyltransferase (COG1043; EC 2.3.1.129): GT409_RS05280 (WP_160627641.1, 257 aa)
  a (3R)-hydroxyacyl-[ACP] + UDP-N-acetyl-alpha-D-glucosamine = a UDP-3-O-[(3R)-3-hydroxyacyl]-N-acetyl-alpha-D-glucosamine + holo-[ACP]
- LpxC, UDP-3-O-acyl-N-acetylglucosamine deacetylase (COG0774; EC 3.5.1.108): GT409_RS04060 (WP_160627181.1, 345 aa)
  a UDP-3-O-[(3R)-3-hydroxyacyl]-N-acetyl-alpha-D-glucosamine + H2O = a UDP-3-O-[(3R)-3-hydroxyacyl]-alpha-D-glucosamine + acetate
- LpxD, UDP-3-O-[3-hydroxymyristoyl] glucosamine N-acyltransferase (COG1044; EC 2.3.1.191): GT409_RS03235 (WP_160626898.1, 347 aa)
  a UDP-3-O-[(3R)-3-hydroxyacyl]-alpha-D-glucosamine + a (3R)-hydroxyacyl-[ACP] = a UDP-2-N,3-O-bis[(3R)-3-hydroxyacyl]-alpha-D-glucosamine + holo-[ACP] + H(+)
- LpxB, Lipid A disaccharide synthetase (COG0763; EC 2.4.1.182): GT409_RS00320 (WP_160625988.1, 375 aa)
  a lipid X + a UDP-2-N,3-O-bis[(3R)-3-hydroxyacyl]-alpha-D-glucosamine = a lipid A disaccharide + UDP + H(+)
- LpxK, Tetraacyldisaccharide-1-P 4'-kinase (Lipid A 4'-kinase) (COG1663; EC 2.7.1.130): GT409_RS01030 (WP_160626126.1, 382 aa)
  a lipid A disaccharide + ATP = a lipid IVA + ADP + H(+)
- KdsA, 3-deoxy-D-manno-octulosonic acid (KDO) 8-phosphate synthase (COG2877; EC 2.5.1.55): GT409_RS12635 (WP_160629430.1, 271 aa)
  D-arabinose 5-phosphate + phosphoenolpyruvate + H2O = 3-deoxy-alpha-D-manno-2-octulosonate-8-phosphate + phosphate
- KdsB, CMP-2-keto-3-deoxyoctulosonic acid synthetase (COG1212; EC 2.7.7.38): GT409_RS12625 (WP_160629428.1, 256 aa)
  3-deoxy-alpha-D-manno-oct-2-ulosonate + CTP = CMP-3-deoxy-beta-D-manno-octulosonate + diphosphate
- KdtA, 3-deoxy-D-manno-octulosonic-acid transferase (COG1519; EC 2.4.99.12;EC 2.4.99.13): GT409_RS04880 (WP_160627485.1, 423 aa)
  a lipid IVA + CMP-3-deoxy-beta-D-manno-octulosonate = an alpha-Kdo-(2->6)-lipid IVA + CMP + H(+); an alpha-Kdo-(2->6)-lipid IVA + CMP-3-deoxy-beta-D-manno-octulosonate = an alpha-Kdo-(2->4)-alpha-Kdo-(2->6)-lipid IVA + CMP + H(+)
- LpxP, Palmitoleoyl-ACP: Kdo2-lipid-IV acyltransferase (COG1560; EC 2.3.1.242): GT409_RS04065 (WP_160627183.1, 298 aa), GT409_RS09180 (WP_160628804.1, 298 aa), GT409_RS15640 (WP_160629984.1, 313 aa)
  (9Z)-hexadecenoyl-[ACP] + alpha-Kdo-(2->4)-alpha-Kdo-(2->6)-lipid IVA (E. coli) = (9Z)-hexadecenoyl-(Kdo)2-lipid IVA (E. coli) + holo-[ACP]
